Cytoskeleton organisation > plastid movement > accessory motility factor (KAC)
Durio zibethinus, MapMan bin assignment (PLAZA 5.0)

Identifier: 20.5.2
Parent bin: Cytoskeleton organisation > plastid movement

Genes assigned to this bin (1):
- Duzib147G0545
